# Fanconi anemia pathway - Trifolium pratense (red clover)
KEGG pathway tpra03460
Organism: Trifolium pratense (red clover) (Eukaryotes > Plants > Eudicots > Pea family)
Derived from the reference map by orthology, which does not show that the pathway is active here.
Class: Genetic Information Processing > Replication and repair

[Interactions and regulation (reference wiring, genes placed by orthology)]
123921324 [ATR] phosphorylates 123922056 [FANCM].
123922056 [FANCM] binds 123917971 [APITD1]/123884927 [STRA13].
123913405 [TELO2] activates 123921324 [ATR].
The complex of 123884126 [BLM] group (123884126 [BLM], 123910468 [BLM], 123910728 [BLM], 123915183 [BLM], 123915221 [BLM]) + 123916002 [RMI1] + 123909074 [TOP3]/123913903 [TOP3] binds 123922056 [FANCM] and 123883935 [RFA1] group (123883935 [RFA1], 123887050 [RFA1], 123907592 [RFA1], 123890372 [RPA3]).
123917808 [BRIP1] binds 123908164 [BRCA2].
123917808 [BRIP1] activates the complex of 123914388 [MLH1] + 123922295 [PMS2].
123908164 [BRCA2] activates 123920234 [RAD51L2].
123889902 [FAN1] activates the complex of 123914388 [MLH1] + 123922295 [PMS2].

[Genes]
123890912: DNA polymerase zeta catalytic subunit isoform X1 [K02350; EC 2.7.7.7]
123909074: DNA topoisomerase 3-beta isoform X1 [K03165; EC 5.6.2.1]
123913903: DNA topoisomerase 3-alpha [K03165; EC 5.6.2.1]
123915747: DNA polymerase eta [K03509; EC 2.7.7.7]
123908158: DNA polymerase kappa isoform X1 [K03511; EC 2.7.7.7]
123907140: DNA repair protein REV1 [K03515; EC 2.7.7.-]
123921324: serine/threonine-protein kinase ATR-like [K06640; EC 2.7.11.1]
123883935: replication protein A 70 kDa DNA-binding subunit A [K07466]
123887050: replication protein A 70 kDa DNA-binding subunit B [K07466]
123907592: replication protein A 70 kDa DNA-binding subunit E-like [K07466]
123914388: DNA mismatch repair protein MLH1 [K08734]
123908164: protein BREAST CANCER SUSCEPTIBILITY 2 homolog A-like [K08775]
123913182: crossover junction endonuclease MUS81 [K08991; EC 3.1.22.-]
123890372: replication protein A 14 kDa subunit B-like [K10740]
123909761: DNA excision repair protein ERCC-4 [K10848; EC 3.1.-.-]
123907374: DNA excision repair protein ERCC-1 [K10849]
123922295: DNA mismatch repair protein PMS2 [K10858]
123920234: RAD51-like protein 2 [K10870]
123922056: fanconi anemia group M protein [K10896]
123884126: ATP-dependent DNA helicase Q-like 3 isoform X1 [K10901; EC 5.6.2.4]
123910468: ATP-dependent DNA helicase Q-like 4A [K10901; EC 5.6.2.4]
123910728: ATP-dependent DNA helicase Q-like 4A [K10901; EC 5.6.2.4]
123915183: ATP-dependent DNA helicase Q-like 4A [K10901; EC 5.6.2.4]
123915221: ATP-dependent DNA helicase Q-like 4A [K10901; EC 5.6.2.4]
123916002: RecQ-mediated genome instability protein 1 [K10990]
123913405: telomere length regulation protein TEL2 homolog isoform X1 [K11137]
123917971: protein MHF1 homolog [K11511]
123884927: centromere protein X [K15360]
123917808: Fanconi anemia group J protein homolog isoform X1 [K15362; EC 5.6.2.3]
123889902: fanconi-associated nuclease 1 homolog isoform X1 [K15363; EC 3.1.21.-, 3.1.4.1]
